Galactose metabolism in Cellulomonas xylanilytica

Class: Carbohydrate metabolism. Proteins placed by automatic annotation (unreviewed entries).

Member: UDP-glucose--hexose-1-phosphate uridylyltransferase (EC 2.7.7.12). Genes: galT1 (CXY01_28170, A0A510V605)
  alpha-D-galactose 1-phosphate + UDP-alpha-D-glucose = alpha-D-glucose 1-phosphate + UDP-alpha-D-galactose [RHEA:13989]
Member: UDP-glucose 4-epimerase (EC 5.1.3.2). Genes: CXY01_03140 (A0A510UYQ1), CXY01_07530 (A0A510UZZ2)
  UDP-alpha-D-glucose = UDP-alpha-D-galactose [RHEA:22168]
